L-histidine biosynthesis in Paraburkholderia antibiotica

Class: Amino-acid biosynthesis. Proteins placed by automatic annotation (unreviewed entries).

Sub-pathway: L-histidine from 5-phospho-alpha-D-ribose 1-diphosphate
Step 1 of 9: ATP phosphoribosyltransferase (EC 2.4.2.17). Genes: hisG (HHL14_23595, A0A7X9ZZ33)
  1-(5-phospho-beta-D-ribosyl)-ATP + diphosphate = 5-phospho-alpha-D-ribose 1-diphosphate + ATP [RHEA:18473]
Step 2 of 9: phosphoribosyl-ATP diphosphatase (EC 3.6.1.31). Genes: hisE (HHL14_23635, A0A7X9X964)
  1-(5-phospho-beta-D-ribosyl)-ATP + H2O = 1-(5-phospho-beta-D-ribosyl)-5'-AMP + diphosphate + H(+) [RHEA:22828]
Step 3 of 9: phosphoribosyl-AMP cyclohydrolase (EC 3.5.4.19); phosphoribosyl-ATP diphosphatase (EC 3.6.1.31). Genes: hisI (HHL14_23630, A0A7X9X963)
  1-(5-phospho-beta-D-ribosyl)-5'-AMP + H2O = 1-(5-phospho-beta-D-ribosyl)-5-[(5-phospho-beta-D-ribosylamino)methylideneamino]imidazole-4-carboxamide [RHEA:20049]
  1-(5-phospho-beta-D-ribosyl)-ATP + H2O = 1-(5-phospho-beta-D-ribosyl)-5'-AMP + diphosphate + H(+) [RHEA:22828]
Step 4 of 9: 1-(5-phosphoribosyl)-5-[(5-phosphoribosylamino)methylideneamino]imidazole-4-carboxamide isomerase (EC 5.3.1.16). Genes: hisA (HHL14_23620, A0A7X9X962)
  1-(5-phospho-beta-D-ribosyl)-5-[(5-phospho-beta-D-ribosylamino)methylideneamino]imidazole-4-carboxamide = 5-[(5-phospho-1-deoxy-D-ribulos-1-ylimino)methylamino]-1-(5-phospho-beta-D-ribosyl)imidazole-4-carboxamide [RHEA:15469]
Step 5 of 9: imidazole glycerol-phosphate synthase (EC 4.3.2.10). Genes: hisF (HHL14_23625, A0A7X9X999)
  5-[(5-phospho-1-deoxy-D-ribulos-1-ylimino)methylamino]-1-(5-phospho-beta-D-ribosyl)imidazole-4-carboxamide + L-glutamine = D-erythro-1-(imidazol-4-yl)glycerol 3-phosphate + 5-amino-1-(5-phospho-beta-D-ribosyl)imidazole-4-carboxamide + L-glutamate + H(+) [RHEA:24793]
Step 5 of 9: imidazole glycerol-phosphate synthase (EC 4.3.2.10); glutaminase (EC 3.5.1.2). Genes: hisH (HHL14_23615, A0A7X9X946)
  5-[(5-phospho-1-deoxy-D-ribulos-1-ylimino)methylamino]-1-(5-phospho-beta-D-ribosyl)imidazole-4-carboxamide + L-glutamine = D-erythro-1-(imidazol-4-yl)glycerol 3-phosphate + 5-amino-1-(5-phospho-beta-D-ribosyl)imidazole-4-carboxamide + L-glutamate + H(+) [RHEA:24793]
  L-glutamine + H2O = L-glutamate + NH4(+) [RHEA:15889]
Step 6 of 9: imidazoleglycerol-phosphate dehydratase (EC 4.2.1.19). Genes: hisB (HHL14_23610, A0A7X9XA42)
  D-erythro-1-(imidazol-4-yl)glycerol 3-phosphate = 3-(imidazol-4-yl)-2-oxopropyl phosphate + H2O [RHEA:11040]
Step 7 of 9: histidinol-phosphate transaminase (EC 2.6.1.9). Genes: hisC (HHL14_01205, A0A7X9X103), hisC (HHL14_20390, A0A7X9X800), hisC (HHL14_23605, A0A7X9X9A4), hisC (HHL14_13065, A0A7X9ZX46), hisC (HHL14_25575, A0A7Y0FFG4)
  L-histidinol phosphate + 2-oxoglutarate = 3-(imidazol-4-yl)-2-oxopropyl phosphate + L-glutamate [RHEA:23744]
Step 9 of 9: histidinol dehydrogenase (EC 1.1.1.23). Genes: hisD (HHL14_23600, A0A7X9ZZR4)
  L-histidinol + 2 NAD(+) + H2O = L-histidine + 2 NADH + 3 H(+) [RHEA:20641]

Not placed at a step:
Other members. Genes: hisZ (HHL14_03390, A0A7X9X1U0)
